# Glyoxylate and dicarboxylate metabolism - Selaginella moellendorffii
KEGG pathway smo00630
Organism: Selaginella moellendorffii (Eukaryotes > Plants > other Vascular plants > Ferns)
Derived from the reference map by orthology, which does not show that the pathway is active here.
Class: Metabolism > Carbohydrate metabolism

Photorespiration (module M00532, complete in this genome):
1) D-Ribulose 1,5-bisphosphate => 2-Phosphoglycolate + 3-Phospho-D-glycerate. D-Ribulose 1,5-bisphosphate + Oxygen <=> 3-Phospho-D-glycerate + 2-Phosphoglycolate (R03140, EC 4.1.1.39). Catalysed by ribulose-bisphosphate carboxylase large chain: rbcL (SemoP_p024); ribulose-bisphosphate carboxylase small chain: SELMODRAFT_147927, SELMODRAFT_17395, SELMODRAFT_186173, SELMODRAFT_236158.
2) 2-Phosphoglycolate => Glycolate. 2-Phosphoglycolate + H2O <=> Glycolate + Orthophosphate (R01334, EC 3.1.3.18). Catalysed by phosphoglycolate phosphatase: SELMODRAFT_272252, SELMODRAFT_417198.
3) Glycolate + Oxygen <=> Glyoxylate + Hydrogen peroxide (R00475, EC 1.1.3.15). Catalysed by (S)-2-hydroxy-acid oxidase: SELMODRAFT_119126, SELMODRAFT_266585, SELMODRAFT_270767, SELMODRAFT_402239.
4) Hydrogen peroxide => Oxygen. 2 Hydrogen peroxide <=> Oxygen + 2 H2O (R00009, EC 1.11.1.6). Catalysed by catalase: SELMODRAFT_102601, SELMODRAFT_106736, SELMODRAFT_140901, SELMODRAFT_167253, SELMODRAFT_178171, SELMODRAFT_438313.
5) From the product of step 3: Glyoxylate + L-Glutamate => 2-Oxoglutarate + Glycine. Glycine + 2-Oxoglutarate <=> Glyoxylate + L-Glutamate (R00372, EC 2.6.1.4, 2.6.1.44). Catalysed by alanine-glyoxylate transaminase / (R)-3-amino-2-methylpropionate-pyruvate transaminase: SELMODRAFT_143081, SELMODRAFT_235068; alanine-glyoxylate transaminase / serine-glyoxylate transaminase / serine-pyruvate transaminase: SELMODRAFT_147375, SELMODRAFT_228964, SELMODRAFT_267279, SELMODRAFT_448066; glutamate--glyoxylate aminotransferase: SELMODRAFT_145611, SELMODRAFT_267931.
* Alternative to step 5: Glyoxylate => Glycine. L-Alanine + Glyoxylate <=> Pyruvate + Glycine (R00369, EC 2.6.1.44). Catalysed by alanine-glyoxylate transaminase / (R)-3-amino-2-methylpropionate-pyruvate transaminase: SELMODRAFT_143081, SELMODRAFT_235068; alanine-glyoxylate transaminase / serine-glyoxylate transaminase / serine-pyruvate transaminase: SELMODRAFT_147375, SELMODRAFT_228964, SELMODRAFT_267279, SELMODRAFT_448066; glutamate--glyoxylate aminotransferase: SELMODRAFT_145611, SELMODRAFT_267931.
6) Glycine => L-Serine. 5,10-Methylenetetrahydrofolate + Glycine + H2O <=> Tetrahydrofolate + L-Serine (R00945, EC 2.1.2.1). Catalysed by glycine hydroxymethyltransferase: SELMODRAFT_166496, SELMODRAFT_232016, SELMODRAFT_234535, SELMODRAFT_235922, SELMODRAFT_270566, SELMODRAFT_270660, SELMODRAFT_271551, SELMODRAFT_90314.
7) L-Serine + Glyoxylate <=> Hydroxypyruvate + Glycine (R00588, EC 2.6.1.45). Catalysed by alanine-glyoxylate transaminase / serine-glyoxylate transaminase / serine-pyruvate transaminase: SELMODRAFT_147375, SELMODRAFT_228964, SELMODRAFT_267279, SELMODRAFT_448066.
8) Hydroxypyruvate => D-Glycerate. D-Glycerate + NAD+ <=> Hydroxypyruvate + NADH + H+ (R01388, EC 1.1.1.81). Catalysed by glyoxylate/hydroxypyruvate reductase: SELMODRAFT_156743. Alternatively: D-Glycerate + NADP+ <=> Hydroxypyruvate + NADPH + H+ (R01392, EC 1.1.1.79, 1.1.1.81). Catalysed by glyoxylate/hydroxypyruvate reductase: SELMODRAFT_156743; glyoxylate/succinic semialdehyde reductase: SELMODRAFT_416042, SELMODRAFT_440437.
9) D-Glycerate => 3-Phospho-D-glycerate. ATP + D-Glycerate <=> ADP + 3-Phospho-D-glycerate (R01514, EC 2.7.1.31). Catalysed by D-glycerate 3-kinase: SELMODRAFT_120297, SELMODRAFT_97903.
10) From the product of step 7: Glycine => Ammonia. Glycine + Tetrahydrofolate + NAD+ <=> 5,10-Methylenetetrahydrofolate + Ammonia + CO2 + NADH + H+ (R01221, EC 1.4.1.27). Catalysed by glycine cleavage system P protein (glycine dehydrogenase): SELMODRAFT_153563, SELMODRAFT_159459; dihydrolipoyl dehydrogenase: SELMODRAFT_116004, SELMODRAFT_134914, SELMODRAFT_270051, SELMODRAFT_445122; glycine cleavage system T protein (aminomethyltransferase): SELMODRAFT_162066, SELMODRAFT_272095; glycine cleavage system H protein: SELMODRAFT_113331, SELMODRAFT_129640.

Glyoxylate cycle (module M00012, complete in this genome):
1) Acetyl-CoA + Oxaloacetate <=> Citrate. Citrate + CoA <=> Acetyl-CoA + H2O + Oxaloacetate (R00351, EC 2.3.3.1). Catalysed by citrate synthase: SELMODRAFT_109043, SELMODRAFT_146083, SELMODRAFT_228235, SELMODRAFT_231002, SELMODRAFT_266549, SELMODRAFT_411022, SELMODRAFT_93920.
2) Citrate <=> cis-Aconitate. Citrate <=> cis-Aconitate + H2O (R01325, EC 4.2.1.3). Catalysed by aconitate hydratase: SELMODRAFT_132907, SELMODRAFT_133937, SELMODRAFT_443331, SELMODRAFT_444572.
3) cis-Aconitate <=> Isocitrate. Isocitrate <=> cis-Aconitate + H2O (R01900, EC 4.2.1.3). Catalysed by aconitate hydratase: SELMODRAFT_132907, SELMODRAFT_133937, SELMODRAFT_443331, SELMODRAFT_444572.
4) Isocitrate => Glyoxylate. Isocitrate <=> Succinate + Glyoxylate (R00479, EC 4.1.3.1). Catalysed by isocitrate/methylisocitrate lyase: SELMODRAFT_420727, SELMODRAFT_422019.
5) Acetyl-CoA + Glyoxylate <=> (S)-Malate. (S)-Malate + CoA <=> Acetyl-CoA + H2O + Glyoxylate (R00472, EC 2.3.3.9). Catalysed by malate synthase: SELMODRAFT_169003, SELMODRAFT_229879.
6) (S)-Malate <=> Oxaloacetate. (S)-Malate + NAD+ <=> Oxaloacetate + NADH + H+ (R00342, EC 1.1.1.37). Catalysed by malate dehydrogenase: SELMODRAFT_269798, SELMODRAFT_271992, SELMODRAFT_421109; malate dehydrogenase: SELMODRAFT_131967, SELMODRAFT_133026, SELMODRAFT_133168, SELMODRAFT_232627, MDH1-1 (SELMODRAFT_450868), SELMODRAFT_89860, SELMODRAFT_90290.

Further reactions:
* Acetyl-CoA => Acetoacetyl-CoA. 2 Acetyl-CoA <=> CoA + Acetoacetyl-CoA (R00238, EC 2.3.1.9). Catalysed by acetyl-CoA C-acetyltransferase: SELMODRAFT_100946, SELMODRAFT_138839, SELMODRAFT_146037, SELMODRAFT_173909, SELMODRAFT_234869.
* Formate <=> CO2. Formate + NAD+ <=> H+ + CO2 + NADH (R00519, EC 1.17.1.9). Catalysed by formate dehydrogenase: SELMODRAFT_181497, SELMODRAFT_440990.
* Oxalate => Oxalyl-CoA. ATP + Oxalate + CoA <=> AMP + Diphosphate + Oxalyl-CoA (R01558, EC 6.2.1.8). Catalysed by oxalate---CoA ligase: SELMODRAFT_170181, SELMODRAFT_272150.
* Glycolate <=> Glyoxylate. Glycolate + NADP+ <=> Glyoxylate + NADPH + H+ (R00465, EC 1.1.1.79). Catalysed by glyoxylate/hydroxypyruvate reductase: SELMODRAFT_156743; glyoxylate/succinic semialdehyde reductase: SELMODRAFT_416042, SELMODRAFT_440437.
* L-Glutamate => L-Glutamine. ATP + L-Glutamate + Ammonia <=> ADP + Orthophosphate + L-Glutamine (R00253, EC 6.3.1.2). Catalysed by glutamine synthetase: SELMODRAFT_151817, SELMODRAFT_184683, SELMODRAFT_270944, SELMODRAFT_82032.
* L-Glutamine + 2-Oxoglutarate => L-Glutamate. 2 L-Glutamate + 2 Oxidized ferredoxin <=> L-Glutamine + 2-Oxoglutarate + 2 Reduced ferredoxin + 2 H+ (R00021, EC 1.4.7.1). Catalysed by glutamate synthase (ferredoxin): SELMODRAFT_155359, SELMODRAFT_161275, SELMODRAFT_448225.
* Acetate => Acetyl-CoA. ATP + Acetate + CoA <=> AMP + Diphosphate + Acetyl-CoA (R00235, EC 6.2.1.1). Catalysed by acetyl-CoA synthetase: SELMODRAFT_165668, SELMODRAFT_178197, SELMODRAFT_441669, SELMODRAFT_441876; acetate/butyrate---CoA ligase: SELMODRAFT_440085, SELMODRAFT_81559.
* N-Formylderivatives => Formate. Formamide + H2O <=> Formate + Ammonia (R00524, EC 3.5.1.49). Catalysed by formamidase: SELMODRAFT_174562, SELMODRAFT_232980, SELMODRAFT_269462.
* N-Formylderivatives => Formate. 10-Formyltetrahydrofolate + H2O <=> Formate + Tetrahydrofolate (R00944, EC 3.5.1.10). Catalysed by formyltetrahydrofolate deformylase: SELMODRAFT_105423, SELMODRAFT_98865.

Compounds on the reference map, across all species:
Oxygen; CO2; Ammonia; Pyruvate; Acetyl-CoA; L-Glutamate; 2-Oxoglutarate; Hydrogen peroxide; Oxaloacetate; Glycine; Succinate; Glyoxylate; Formate; L-Glutamine; L-Serine; Succinyl-CoA; Propanoyl-CoA; Butanoyl-CoA; (S)-Malate; Citrate; Glycolate; Hydroxypyruvate; 3-Phospho-D-glycerate; Oxalate; D-Glycerate; Glycolaldehyde; Isocitrate; Oxalyl-CoA; Acetoacetyl-CoA; cis-Aconitate; meso-Tartaric acid; 2-Phospho-D-glycerate; (S)-Methylmalonyl-CoA; Formyl-CoA; Crotonoyl-CoA; Pentanoyl-CoA; (R,R)-Tartaric acid; Dihydroxyfumarate; 2-Phosphoglycolate; 4-Hydroxy-2-oxoglutarate; 2-Hydroxy-3-oxopropanoate; D-Ribulose 1,5-bisphosphate; (R)-Methylmalonyl-CoA; Ethylene glycol; Mesaconate; 3-Ethylmalate; 3-Oxalomalate; 3-Propylmalate; Formyl phosphate; 2-Hydroxy-3-oxoadipate; 2-Hydroxy-3-oxosuccinate; trans-2,3-Epoxysuccinate; (R)-3-Hydroxybutanoyl-CoA; L-threo-3-Methylaspartate; L-Malyl-CoA; L-erythro-3-Methylmalyl-CoA; 2-Methylfumaryl-CoA; N-Formylderivatives; (2S)-Ethylmalonyl-CoA; (2S)-Methylsuccinyl-CoA; (2R)-Ethylmalonyl-CoA

Modules complete in this genome:
* Glyoxylate cycle (M00012)
* Glycine cleavage system (M00621)
* Photorespiration (M00532)
